Pathway: Flagellar assembly - Roseibium porphyridii
KEGG pathway rpop02040
Organism: Roseibium porphyridii (Prokaryotes > Bacteria > Alphaproteobacteria > Roseibium)
The steps and any description are KEGG's general ones. This genome's genes are matched to them by orthology.
Class: Cellular Processes > Cell motility

## Genes
  fliE (K1718_11145): flagellar hook-basal body complex protein FliE [K02408]
  fliF (K1718_08310): flagellar basal-body MS-ring/collar protein FliF [K02409]
  fliG (K1718_08315): flagellar motor switch protein FliG [K02410]
  K1718_08320: FliH/SctL family protein [K02411]
  fliI (K1718_05440): flagellar protein export ATPase FliI [K02412; EC 7.4.2.8]
  fliJ (K1718_05445): flagellar export protein FliJ [K02413]
  K1718_08295: flagellar hook-length control protein FliK [K02414]
  K1718_11095: flagellar basal body-associated FliL family protein [K02415]
  fliM (K1718_11100): flagellar motor switch protein FliM [K02416]
  fliN (K1718_08325): flagellar motor switch protein FliN [K02417]
  K1718_13830: FliM/FliN family flagellar motor switch protein [K02417]
  fliP (K1718_11125): flagellar type III secretion system pore protein FliP [K02419]
  fliQ (K1718_11150): flagellar biosynthesis protein FliQ [K02420]
  fliR (K1718_11155): flagellar biosynthetic protein FliR [K02421]
  flhA (K1718_08335): flagellar biosynthesis protein FlhA [K02400]
  flhB (K1718_11160): flagellar biosynthesis protein FlhB [K02401]
  flgA (K1718_11080): flagellar basal body P-ring formation chaperone FlgA [K02386]
  flgB (K1718_11135): flagellar basal body rod protein FlgB [K02387]
  flgC (K1718_11140): flagellar basal body rod protein FlgC [K02388]
  K1718_08300: flagellar hook capping FlgD N-terminal domain-containing protein [K02389]
  K1718_10990: flagellar hook protein FlgE [K02390]
  K1718_11090: flagellar hook-basal body complex protein [K02391]
  flgG (K1718_11085): flagellar basal-body rod protein FlgG [K02392]
  flgH (K1718_11075): flagellar basal body L-ring protein FlgH [K02393]
  K1718_11050: flagellar basal body P-ring protein FlgI [K02394]
  K1718_11045: rod-binding protein [K02395]
  flgK (K1718_10995): flagellar hook-associated protein FlgK [K02396]
  K1718_11000: flagellar protein [K02397]
  K1718_11015: flagellin [K02406]
  K1718_11020: flagellin [K02406]
  K1718_11025: flagellin [K02406]
  K1718_11030: flagellin [K02406]
  K1718_04830: MotA/TolQ/ExbB proton channel family protein [K02556]
  K1718_04825: flagellar motor protein MotB [K02557]
  rpoD (K1718_09210): RNA polymerase sigma factor RpoD [K03086]
  rpoN (K1718_25120): RNA polymerase factor sigma-54 [K03092]
  K1718_08330: sigma-54 dependent transcriptional regulator [K10943]
